2763644.3 (emmamglass/ProbioticsAndWomensHealth): Purine metabolism
Organism: Zhenpiania hominis
70 reactions and 98 genes.
The model file names no subsystems; reactions are grouped by the subsystem or pathway that their identifiers have in BiGG, VMH, KEGG or MetaCyc, so a group may be only a fragment of its pathway.
Identifiers like abut:Ami103574_03790 are KEGG genes, often of other species, which seem to stand in for this genome's matching genes.

- Guanine + PRPP => GMP + PPi + H+ in the cytosol. Diphosphate 5-Phospho-Alpha-D-Ribosyltransferase (EC 2.4.2.22, 2.4.2.7, 2.4.2.8), encoded by abut:Ami103574_03790 or cso:CLS_17020 or syf:Synpcc7942_2454 or amic:Ami3637_05500 or ecas:ECBG_02135.
- ATP + H+ + GMP <=> ADP + GDP in the cytosol. Guanylate Kinase (EC 2.7.4.8), encoded by amic:Ami3637_13275.
- H2O + GMP <=> Guanosine + Phosphate in the cytosol. 5'-AMP nucleotidase (EC 3.1.3.5), encoded by amij:EQM06_12105 or tco:Theco_3574 or gpa:GPA_27650 or bana:BARAN1_0251 or plw:D5F53_23055 or cpas:Clopa_3658 or ttm:Tthe_2345 or mdv:C5Q96_06450.
- ATP + GTP <=> Guanosine 5'-triphosphate,3'-diphosphate + AMP + 2 H+ in the cytosol. Gtp Diphosphokinase (EC 2.7.6.5), encoded by amic:Ami3637_16025 or css:Cst_c22770.
- H2O + Guanosine 5'-triphosphate,3'-diphosphate => Phosphate + H+ + Guanosine 3',5'-bis(diphosphate) in the cytosol. Guanosine-5'-Triphosphate,3'-Diphosphate Pyrophosphatase (EC 3.6.1.11, 3.6.1.40), encoded by mpy:Mpsy_0378 or acel:acsn021_34910 or tav:G4V39_10830.
- Guanosine 3',5'-bis(diphosphate) + H2O => GDP + PPi in the cytosol. Guanosine-3',5'-bis(diphosphate) 3'-pyrophosphohydrolase (EC 3.1.7.2), encoded by amic:Ami3637_16025 or blab:EYS05_04165.
- H2O + ATP => ADP + Phosphate + H+ in the cytosol. 3.6.4.9-RXN (EC 3.6.1.15, 3.6.1.3, 3.6.1.5), encoded by dvl:Dvul_0060 or acac:EYQ97_08600 or saf:SULAZ_1426 or dgi:Desgi_2932 or csr:Cspa_c51660 or arf:AR1Y2_0359 or aaxa:NCTC10138_00241 or aar:Acear_1954 or gct:GC56T3_2656 or csh:Closa_2139 or csci:HDCHBGLK_02700.
- ATP => cAMP + PPi + H+ in the cytosol. Adenylate Cyclase, Nucleus (EC 4.6.1.1), encoded by arp:NIES39_E02730 or dto:TOL2_C40630 or aba:Acid345_2395 or rua:D1823_15400 or ter:Tery_3412 or rhl:LPU83_pLPU83d0820 or rrs:RoseRS_2694 or ssan:NX02_18145 or rga:RGR602_CH00817 or bof:FQV39_14950 or lep:Lepto7376_4199 or lfs:HFV01_24045 or cap:CLDAP_05270 or laj:A0128_13860 or dba:Dbac_0632 or lbo:LBWT_16550 or rbm:TEF_02020.
- H2O + cAMP => AMP + H+ in the cytosol. Adenosine 3',5'-Phosphate 5'-Nucleotidohydrolase, Nucleus (EC 3.1.4.17, 3.1.4.53), encoded by nir:NSED_07505 or eio:H9L01_08020 or pms:KNP414_03441.
- GTP => cGMP + PPi + H+ in the cytosol. Guanylate Cyclase, Nucleus (EC 4.6.1.1, 4.6.1.2), encoded by arp:NIES39_E02730 or dto:TOL2_C40630 or aba:Acid345_2395 or rua:D1823_15400 or ter:Tery_3412 or rhl:LPU83_pLPU83d0820 or rrs:RoseRS_2694 or ssan:NX02_18145 or rga:RGR602_CH00817 or bof:FQV39_14950 or lep:Lepto7376_4199 or lfs:HFV01_24045 or cap:CLDAP_05270 or laj:A0128_13860 or dba:Dbac_0632 or lbo:LBWT_16550 or rbm:TEF_02020.
- H2O + AMP => Phosphate + Adenosine in the cytosol. 5'-Nucleotidase (EC 3.1.3.5), encoded by amij:EQM06_12105 or tco:Theco_3574 or gpa:GPA_27650 or bana:BARAN1_0251 or plw:D5F53_23055 or cpas:Clopa_3658 or ttm:Tthe_2345 or mdv:C5Q96_06450.
- Phosphate + Adenosine <=> Adenine + Ribose 1-phosphate in the cytosol. Purine Nucleoside Phosphorylase (EC 2.4.2.1), encoded by olo:ADJ70_08330 or amij:EQM06_06780.
- Adenine + PRPP => PPi + AMP + H+ in the cytosol. ADENPRIBOSYLTRAN-RXN (EC 2.4.2.7, 2.4.2.8), encoded by abut:Ami103574_03790 or cso:CLS_17020 or syf:Synpcc7942_2454.
- Adenine + deoxyribose-1-phosphate => Phosphate + Deoxyadenosine in the cytosol. Deoxyadenosine:orthophosphate ribosyltransferase (EC 2.4.2.1), encoded by olo:ADJ70_08330 or amij:EQM06_06780.
- H2O + H+ + Adenine <=> NH3 + HYXN in the cytosol. Adenine aminohydrolase (EC 3.5.4.2), encoded by lzh:D1B17_11860.
- HYXN + PRPP => IMP + PPi + H+ in the cytosol. Hypoxanthine Phosphoribosyltransferase (EC 2.4.2.8), encoded by abut:Ami103574_03790.
- H2O + IMP <=> Inosine + Phosphate in the cytosol. 5'-AMP nucleotidase (EC 3.1.3.5, 3.1.3.99), encoded by amij:EQM06_12105 or tco:Theco_3574 or gpa:GPA_27650 or bana:BARAN1_0251 or plw:D5F53_23055 or cpas:Clopa_3658 or ttm:Tthe_2345 or mdv:C5Q96_06450.
- H2O + NAD + IMP <=> NADH + H+ + XMP in the cytosol. IMP dehydrogenase (EC 1.1.1.205), encoded by amij:EQM06_10660 or elz:FCS00_09445.
- H2O + XMP => Xanthosine + Phosphate in the cytosol. Xanthosine 5'-Phosphate Phosphohydrolase (EC 3.1.3.5), encoded by amij:EQM06_12105 or tco:Theco_3574 or gpa:GPA_27650 or bana:BARAN1_0251 or plw:D5F53_23055 or cpas:Clopa_3658 or ttm:Tthe_2345 or mdv:C5Q96_06450.
- ATP + NH3 + XMP => PPi + AMP + 3 H+ + GMP in the cytosol. Gmp Synthetase (EC 6.3.4.1, 6.3.5.2), encoded by bprs:CK3_03460.
- H2O + ATP + L-Glutamine + XMP => PPi + AMP + L-Glutamate + 3 H+ + GMP in the cytosol. GMP synthase (EC 6.3.5.2), encoded by bprs:CK3_03460.
- GTP + L-Aspartate + IMP => Phosphate + GDP + 2 H+ + Adenylosuccinate in the cytosol. ADENYLOSUCCINATE-SYNTHASE-RXN (EC 6.3.4.4), encoded by amij:EQM06_00505.
- Adenylosuccinate <=> AMP + Fumarate in the cytosol. 6-N-(1,2-dicarboxyethyl)AMP AMP-lyase (EC 4.3.2.2), encoded by abut:Ami103574_01665.
- SAICAR <=> AICAR + Fumarate in the cytosol. 6-N-(1,2-Dicarboxyethyl)Amp Amp-Lyase (EC 4.3.2.2), encoded by abut:Ami103574_01665.
- 10-Formyltetrahydrofolate + AICAR <=> FAICAR + Tetrahydrofolate in the cytosol. 10-Formyltetrahydrofolate:5'-phosphoribosyl-5-amino-4- (EC 2.1.2.3), encoded by amic:Ami3637_08805.
- 10-Formyltetrahydrofolate + GAR <=> H+ + Tetrahydrofolate + N-Formyl-GAR in the cytosol. Phosphoribosylglycinamide Formyltransferase (EC 2.1.2.2), encoded by abut:Ami103574_15260.
- N-Formyl-GAR + H2O + ATP + L-Glutamine => ADP + Phosphate + L-Glutamate + H+ + 5'-Phosphoribosylformylglycinamidine in the cytosol. Phosphoribosylformylglycinamidine Synthase (EC 6.3.5.3), encoded by amij:EQM06_11875 or hco:LOKO_01542.
- 5'-Phosphoribosylformylglycinamidine + ATP <=> AIR + ADP + Phosphate + H+ in the cytosol. Phosphoribosylformylglycinamidine Cyclo-Ligase (EC 6.3.3.1), encoded by amij:EQM06_11855 or clt:CM240_2724 or bpro:PMF13cell1_05378 or ruk:A4V00_16220.
- FAICAR => H2O + IMP in the cytosol. IMP 1,2-hydrolase (decyclizing) (EC 2.1.2.3, 3.5.4.10), encoded by amic:Ami3637_08805.
- H2O + NAD + HYXN <=> NADH + H+ + XAN in the cytosol. Hypoxanthine:Nad+ Oxidoreductase (EC 1.17.1.4), encoded by niy:FQ775_05415 or bce:BC3165.
- XAN + PRPP => XMP + PPi + H+ in the cytosol. Xmp:Pyrophosphate Phosphoribosyltransferase (EC 2.4.2.22, 2.4.2.8), encoded by abut:Ami103574_03790 or amic:Ami3637_05500 or ecas:ECBG_02135.
- H2O + NAD + XAN <=> Urate + NADH + H+ in the cytosol. Xanthine Dehydrogenase (EC 1.1.1.204, 1.17.1.4), encoded by niy:FQ775_05415 or bce:BC3165.
- NADH + O2 + H+ + Urate => 5-Hydroxyisourate + H2O + NAD in the cytosol. Urate,Nadh:Oxygen Oxidoreductase (5-Hydroxyisourate Forming) (EC 1.14.13.113), encoded by kgy:EHF36_08190.
- XAN + Ribose 1-phosphate => Phosphate + Xanthosine in the cytosol. Xanthosine:Orthophosphate Ribosyltransferase (EC 2.4.2.-, 2.4.2.1), encoded by olo:ADJ70_08330 or amij:EQM06_06780.
- HYXN + Ribose 1-phosphate => Phosphate + Inosine in the cytosol. Inosine:Phosphate Alpha-D-Ribosyltransferase (EC 2.4.2.1, 2.4.2.15), encoded by olo:ADJ70_08330 or amij:EQM06_06780.
- HYXN + deoxyribose-1-phosphate => Deoxyinosine + Phosphate in the cytosol. Deoxyinosine:orthophosphate ribosyltransferase (EC 2.4.2.1, 2.4.2.4), encoded by olo:ADJ70_08330 or amij:EQM06_06780.
- Guanine + Ribose 1-phosphate => Phosphate + Guanosine in the cytosol. Purine Nucleoside Phosphorylase (EC 2.4.2.1, 2.4.2.15), encoded by olo:ADJ70_08330 or amij:EQM06_06780.
- dAMP + H2O => Deoxyadenosine + Phosphate in the cytosol. 2'-Deoxyadenosine 5'-monophosphate phosphohydrolase (EC 3.1.3.5), encoded by amij:EQM06_12105 or tco:Theco_3574 or gpa:GPA_27650 or bana:BARAN1_0251 or plw:D5F53_23055 or cpas:Clopa_3658 or ttm:Tthe_2345 or mdv:C5Q96_06450.
- ADPribose + H2O => AMP + 2 H+ + ribose-5-phosphate in the cytosol. Adp-Ribose Pyrophosphatase (EC 3.6.1.-, 3.6.1.13, 3.6.1.21), encoded by abut:Ami103574_05810 or mla:Mlab_0185 or ncv:NCAV_0014.
- H2O + L-Glutamine + PRPP => PPi + L-Glutamate + H+ + 5-Phosphoribosylamine in the cytosol. Glutamine Ribosylpyrophosphate 5-Phosphate Amidotransferase (EC 2.4.2.14), encoded by emt:CPZ25_004820 or amij:EQM06_11860.
- ATP + Glycine + 5-Phosphoribosylamine => ADP + Phosphate + GAR + H+ in the cytosol. Phosphoribosylglycinamide Synthetase (EC 6.3.4.13), encoded by amij:EQM06_11840.
- ATP + APS => Sulfate + AppppA + H+ in the cytosol. APS:ATP adenylyltransferase (EC 2.7.7.53), encoded by mets:DK389_12320.
- ATP + ADP => Phosphate + H+ + AppppA in the cytosol. ADP:ATP adenylyltransferase (EC 2.7.7.53), encoded by mets:DK389_12320.
- dITP + H2O => dIMP + PPi + 2 H+ in the cytosol. 2'-Deoxyinosine-5'-triphosphate pyrophosphohydrolase (EC 3.6.1.-, 3.6.1.19), encoded by amij:EQM06_01355 or ntr:B0W44_04475.
- XTP + H2O => PPi + 2 H+ + XMP in the cytosol. XTP pyrophosphohydrolase (EC 3.6.1.-, 3.6.1.19, 3.6.1.66), encoded by amij:EQM06_01355 or ntr:B0W44_04475.
- H2O + GTP => PPi + 2 H+ + GMP in the cytosol. GTP diphosphohydrolase (diphosphate-forming) (EC 3.6.1.19, 3.6.1.8), encoded by amij:EQM06_01355 or arf:AR1Y2_0359 or ntr:B0W44_04475.
- ITP + H2O => PPi + 2 H+ + IMP in the cytosol. Inosine 5'-triphosphate pyrophosphohydrolase (EC 3.6.1.-, 3.6.1.19, 3.6.1.8), encoded by amij:EQM06_01355 or arf:AR1Y2_0359 or ntr:B0W44_04475.
- ADP + 2 H+ + Carbamoylphosphate => ATP + CO2 + NH3 in the cytosol. ATP:carbamate phosphotransferase (EC 2.7.2.2), encoded by amic:Ami3637_01130.
- 5'-Phosphoribosyl-4-carboxy-5-aminoimidazole + ATP + L-Aspartate => ADP + Phosphate + 2 H+ + SAICAR in the cytosol. Phosphoribosylaminoimidazole-Succinocarboxamide Synthetase (EC 6.3.2.6), encoded by amic:Ami3637_08785.
- 2',3'-Cyclic GMP + H2O <=> Gp + H+ in the cytosol. 2',3'-Cyclic GMP 3'-nucleotidohydrolase (EC 3.1.4.16), encoded by ova:OBV_40530 or plw:D5F53_23055 or cpas:Clopa_3658 or ttm:Tthe_2345.
- H2O + Gp => Phosphate + Guanosine in the cytosol. 3'-nucleotidase (GMP) (EC 3.1.3.6), encoded by ova:OBV_40530 or plw:D5F53_23055 or cpas:Clopa_3658 or ttm:Tthe_2345.
- 2',3'-Cyclic AMP + H2O <=> 3'-AMP + H+ in the cytosol. 2',3'-Cyclic AMP 3'-nucleotidohydrolase (EC 3.1.4.16), encoded by ova:OBV_40530 or plw:D5F53_23055 or cpas:Clopa_3658 or ttm:Tthe_2345.
- H2O + 3'-AMP => Phosphate + Adenosine in the cytosol. 3'-Adenosine monophosphate phosphohydrolase (EC 3.1.3.6), encoded by ova:OBV_40530 or plw:D5F53_23055 or cpas:Clopa_3658 or ttm:Tthe_2345.
- ATP + H+ + dAMP <=> dADP + ADP in the cytosol. Atp:Damp Phosphotransferase (EC 2.7.4.11, 2.7.4.3), encoded by amij:EQM06_01865.
- ADP + trdrd <=> H2O + dADP + trdox in the cytosol. 2'-Deoxyadenosine 5'-diphosphate:oxidized-thioredoxin (EC 1.17.4.1), encoded by mer:MMINT_04250.
- Phosphoenolpyruvate + H+ + dADP <=> Pyruvate + dATP in the cytosol. dATP:pyruvate 2-O-phosphotransferase (EC 2.7.1.40), encoded by euu:ADJ67_05370.
- GDP + Phosphoenolpyruvate + H+ <=> Pyruvate + GTP in the cytosol. GTP:pyruvate 2-O-phosphotransferase (EC 2.7.1.40), encoded by euu:ADJ67_05370.
- Phosphoenolpyruvate + H+ + dGDP <=> Pyruvate + dGTP in the cytosol. dATP:pyruvate O2-phosphotransferase (EC 2.7.1.40), encoded by euu:ADJ67_05370.
- dGTP + H2O => PPi + 2 H+ + dGMP in the cytosol. 2'-Deoxyguanosine 5'-triphosphate diphosphohydrolase (EC 3.6.1.-, 3.6.1.19), encoded by amij:EQM06_01355 or ntr:B0W44_04475.
- dGMP + ATP + H+ <=> dGDP + ADP in the cytosol. Dgmp Phosphotransferase (EC 2.7.4.12, 2.7.4.8), encoded by amic:Ami3637_13275.
- GDP + trdrd <=> H2O + dGDP + trdox in the cytosol. 2'-Deoxyguanosine 5'-diphosphate:oxidized-thioredoxin (EC 1.17.4.1), encoded by mer:MMINT_04250.
- H2O + dGMP => Deoxyguanosine + Phosphate in the cytosol. 2'-Deoxyguanosine 5'-monophosphate phosphohydrolase (EC 3.1.3.5), encoded by amij:EQM06_12105 or tco:Theco_3574 or gpa:GPA_27650 or bana:BARAN1_0251 or plw:D5F53_23055 or cpas:Clopa_3658 or ttm:Tthe_2345 or mdv:C5Q96_06450.
- H2O + dGTP <=> Deoxyguanosine + H+ + Triphosphate in the cytosol. dGTP triphosphohydrolase (EC 3.1.5.1), encoded by amij:EQM06_06450 or cbol:CGC65_02935.
- ATP + AMP + H+ <=> 2 ADP in the cytosol. Adenylokinase (EC 2.7.4.3), encoded by amij:EQM06_01865.
- 5-Amino-4-imidazolecarboxyamide + PRPP => AICAR + PPi + H+ in the cytosol. 1-(5'-Phosphoribosyl)-5-Amino-4-Imidazolecarboxamide:Pyrophosphate Phosphoribosyltransferase (EC 2.4.2.7), encoded by cso:CLS_17020 or syf:Synpcc7942_2454.
- PPi + APS => ATP + Sulfate in the cytosol. Sulfate Adenylyltransferase (EC 2.7.7.4), encoded by rpe:RPE_1761 or och:CES85_5323 or sta:STHERM_c16170 or brk:CWS35_01960 or xau:Xaut_1400 or cfm:BJL90_12025 or gur:Gura_3828 or rpc:RPC_4017 or pmob:HG718_01310.
- ATP + APS <=> ADP + 3-phosphoadenylylsulfate + H+ in the cytosol. Adenylylsulfate Kinase (EC 2.7.1.25), encoded by rpe:RPE_1761 or och:CES85_5323 or sta:STHERM_c16170 or brk:CWS35_01960 or xau:Xaut_1400 or cfm:BJL90_12025 or gur:Gura_3828 or rpc:RPC_4017 or pmob:HG718_01310.
- H2O + ATP => PPi + AMP + 2 H+ in the cytosol. ATP Pyrophosphatase (EC 3.6.1.8), encoded by arf:AR1Y2_0359.
- 5'-Phosphoribosyl-4-carboxy-5-aminoimidazole => 5-phosphoribosyl-5-carboxyaminoimidazole + H+ in the cytosol. 5-carboxyamino-1-(5-phospho-D-ribosyl)imidazole carboxymutase (EC 5.4.99.18), encoded by iho:Igni_0334 or amic:Ami3637_08780.
- Guanine + deoxyribose-1-phosphate => Phosphate + Deoxyguanosine in the cytosol. Deoxyguanosine:orthophosphate ribosyltransferase (EC 2.4.2.1, 2.4.2.4), encoded by olo:ADJ70_08330 or amij:EQM06_06780.

Genes: amij:EQM06_11840, abut:Ami103574_03790, cso:CLS_17020, syf:Synpcc7942_2454, amic:Ami3637_05500, ecas:ECBG_02135, amic:Ami3637_16025, blab:EYS05_04165, css:Cst_c22770, dvl:Dvul_0060, acac:EYQ97_08600, saf:SULAZ_1426, dgi:Desgi_2932, csr:Cspa_c51660, arf:AR1Y2_0359, aaxa:NCTC10138_00241, aar:Acear_1954, gct:GC56T3_2656, csh:Closa_2139, csci:HDCHBGLK_02700, arp:NIES39_E02730, dto:TOL2_C40630, aba:Acid345_2395, rua:D1823_15400, ter:Tery_3412, rhl:LPU83_pLPU83d0820, rrs:RoseRS_2694, ssan:NX02_18145, rga:RGR602_CH00817, bof:FQV39_14950, lep:Lepto7376_4199, lfs:HFV01_24045, cap:CLDAP_05270, laj:A0128_13860, dba:Dbac_0632, lbo:LBWT_16550, rbm:TEF_02020, nir:NSED_07505, eio:H9L01_08020, pms:KNP414_03441, amic:Ami3637_13275, amij:EQM06_12105, tco:Theco_3574, gpa:GPA_27650, bana:BARAN1_0251, plw:D5F53_23055, cpas:Clopa_3658, ttm:Tthe_2345, mdv:C5Q96_06450, abut:Ami103574_05810, mla:Mlab_0185, ncv:NCAV_0014, emt:CPZ25_004820, amij:EQM06_11860, mets:DK389_12320, amij:EQM06_01355, ntr:B0W44_04475, abut:Ami103574_01665, mpy:Mpsy_0378, acel:acsn021_34910, tav:G4V39_10830, amic:Ami3637_01130, amic:Ami3637_08785, ova:OBV_40530, bprs:CK3_03460, amij:EQM06_11855, clt:CM240_2724, bpro:PMF13cell1_05378, ruk:A4V00_16220, amij:EQM06_01865, mer:MMINT_04250, rpe:RPE_1761, och:CES85_5323, sta:STHERM_c16170, brk:CWS35_01960, xau:Xaut_1400, cfm:BJL90_12025, gur:Gura_3828, rpc:RPC_4017, pmob:HG718_01310, niy:FQ775_05415, bce:BC3165, amij:EQM06_10660, elz:FCS00_09445, kgy:EHF36_08190, iho:Igni_0334, amic:Ami3637_08780, amij:EQM06_11875, hco:LOKO_01542, olo:ADJ70_08330, amij:EQM06_06780, abut:Ami103574_15260, amij:EQM06_06450, cbol:CGC65_02935, amij:EQM06_00505, lzh:D1B17_11860, amic:Ami3637_08805, euu:ADJ67_05370